Heme A biosynthesis in Zhengella mangrovi

Class: Porphyrin-containing compound metabolism. Proteins placed by automatic annotation (unreviewed entries).

Sub-pathway: heme A from heme O
Step 1 of 1: heme a synthase (EC 1.17.99.9). Genes: ctaA (CSC94_12290, A0A2G1QN30)
  Fe(II)-heme o + 2 A + H2O = Fe(II)-heme a + 2 AH2 [RHEA:63388]
